# Carbohydrate metabolism > gluconeogenesis > pyruvate orthophosphate dikinase activity > regulatory pyruvate orthophosphate dikinase kinase

Organism: Miscanthus sinensis
Source: MapMan bin assignment (PLAZA 5.0)

Genes assigned to this bin (5):
Misin03G283200, Misin03G283400, Misin04G307000, Misin04G307100, Misin04G307200

Identifier: 3.10.2.2
Parent bin: Carbohydrate metabolism > gluconeogenesis > pyruvate orthophosphate dikinase activity
